L-isoleucine biosynthesis in Paractinoplanes atraurantiacus

Class: Amino-acid biosynthesis. Proteins placed by automatic annotation (unreviewed entries).

Sub-pathway: 2-oxobutanoate from pyruvate
Step 1 of 3: (R)-citramalate synthase (EC 2.3.3.21). Genes: SAMN05421748_1011051 (A0A285FRS1)
  pyruvate + acetyl-CoA + H2O = (3R)-citramalate + CoA + H(+) [RHEA:19045]

Sub-pathway: L-isoleucine from 2-oxobutanoate
Step 1 of 4: acetolactate synthase (EC 2.2.1.6). Genes: SAMN05421748_1011040 (A0A285FND3), SAMN05421748_1011039 (A0A285FR41)
  2 pyruvate + H(+) = (2S)-2-acetolactate + CO2 [RHEA:25249]
Step 2 of 4: ketol-acid reductoisomerase (NADP(+)) (EC 1.1.1.86); ketol-acid reductoisomerase [NAD(P)(+)] (EC 1.1.1.383). Genes: ilvC (SAMN05421748_1011041, A0A285FR84), ilvC (SAMN05421748_102460, A0A285GRA5)
  (2R)-2,3-dihydroxy-3-methylbutanoate + NADP(+) = (2S)-2-acetolactate + NADPH + H(+) [RHEA:22068]
  (2R,3R)-2,3-dihydroxy-3-methylpentanoate + NADP(+) = (S)-2-ethyl-2-hydroxy-3-oxobutanoate + NADPH + H(+) [RHEA:13493]
Step 3 of 4: dihydroxy-acid dehydratase (EC 4.2.1.9). Genes: ilvD (SAMN05421748_1011037, A0A285FP65)
  (2R,3R)-2,3-dihydroxy-3-methylpentanoate = (S)-3-methyl-2-oxopentanoate + H2O [RHEA:27694]
  (2R)-2,3-dihydroxy-3-methylbutanoate = 3-methyl-2-oxobutanoate + H2O [RHEA:24809]
Step 4 of 4: branched-chain-amino-acid transaminase (EC 2.6.1.42). Genes: SAMN05421748_1011046 (A0A285FNL3)
  L-isoleucine + 2-oxoglutarate = (S)-3-methyl-2-oxopentanoate + L-glutamate [RHEA:24801]
  L-valine + 2-oxoglutarate = 3-methyl-2-oxobutanoate + L-glutamate [RHEA:24813]
  L-leucine + 2-oxoglutarate = 4-methyl-2-oxopentanoate + L-glutamate [RHEA:18321]
